A KEGG organism pathway
Organism: Saccharomyces eubayanus (Eukaryotes > Fungi > Ascomycetes > Saccharomycetes)
The steps and any description are KEGG's general ones. This genome's genes are matched to them by orthology.

Reactions:
  D-Glucuronate <=> L-Gulonate. L-Gulonate + NADP+ <=> D-Glucuronate + NADPH + H+ (R01481, EC 1.1.1.2). Catalysed by alcohol dehydrogenase (NADP+): DI49_4407.
  D-Glucuronolactone <=> D-Glucarate. D-Glucuronolactone + NAD+ + 2 H2O <=> D-Glucarate + NADH + H+ (R02957, EC 1.2.1.3). Catalysed by aldehyde dehydrogenase (NAD+): DI49_4199, DI49_4253, DI49_4254, DI49_5187, DI49_5398, DI49_1477.
  2,5-Dioxopentanoate <=> 2-Oxoglutarate. 2,5-Dioxopentanoate + NADP+ + H2O <=> 2-Oxoglutarate + NADPH + H+ (R00264, EC 1.2.1.3). Catalysed by aldehyde dehydrogenase (NAD+): DI49_4199, DI49_4253, DI49_4254, DI49_5187, DI49_5398, DI49_1477.
  D-Arabinose <=> D-Arabinono-1,4-lactone. D-Arabinose + NAD+ <=> D-Arabinono-1,4-lactone + NADH + H+ (R01574, EC 1.1.1.116, 1.1.1.117). Catalysed by D-arabinose 1-dehydrogenase: DI49_4129; D-arabinose 1-dehydrogenase: DI49_1177.
  D-Arabinono-1,4-lactone => Dehydro-D-arabinono-1,4-lactone. D-Arabinono-1,4-lactone + Oxygen <=> Dehydro-D-arabinono-1,4-lactone + Hydrogen peroxide (R02715, EC 1.1.3.37). Catalysed by D-arabinono-1,4-lactone oxidase: DI49_4004.
  D-Arabinose <=> D-Arabinono-1,4-lactone. D-Arabinose + NADP+ <=> D-Arabinono-1,4-lactone + NADPH + H+ (R01575, EC 1.1.1.117). Catalysed by D-arabinose 1-dehydrogenase: DI49_1177.

The pathway described above: Ascorbate and aldarate metabolism - Saccharomyces eubayanus
KEGG pathway seub00053
Class: Metabolism > Carbohydrate metabolism
